A KEGG organism pathway
Organism: Eucyclogobius newberryi (tidewater goby) (Eukaryotes > Animals > Fishes > other Teleostei)
Genes are placed on KEGG's reference pathway by orthology. The organism may not use every step.

Interactions and regulation (reference wiring, genes placed by orthology)
- pan2 binds pan3.

Genes
- 140355903: 6-phosphofructokinase 1 [K00850; EC 2.7.1.11]
- pfkla (140359466): 6-phosphofructokinase 1 [K00850; EC 2.7.1.11]
- 140363463: 6-phosphofructokinase 1 [K00850; EC 2.7.1.11]
- pfkpa (140364389): 6-phosphofructokinase 1 [K00850; EC 2.7.1.11]
- pfkmb (140365229): 6-phosphofructokinase 1 [K00850; EC 2.7.1.11]
- pnpt1 (140351076): polyribonucleotide nucleotidyltransferase [K00962; EC 2.7.7.8]
- parn (140377910): poly(A)-specific ribonuclease [K01148; EC 3.1.13.4]
- 140362224: enolase 1/2/3 [K01689; EC 4.2.1.11]
- eno1a (140363520): enolase 1/2/3 [K01689; EC 4.2.1.11]
- eno1b (140365822): enolase 1/2/3 [K01689; EC 4.2.1.11]
- eno3 (140372065): enolase 1/2/3 [K01689; EC 4.2.1.11]
- 140373918: enolase 1/2/3 [K01689; EC 4.2.1.11]
- exosc9 (140377832): exosome complex component RRP45 [K03678]
- exosc2 (140367522): exosome complex component RRP4 [K03679]
- hspa9 (140349252): molecular chaperone DnaK [K04043]
- hspd1 (140359797): chaperonin GroEL [K04077; EC 5.6.1.7]
- exosc1 (140377820): exosome complex component CSL4 [K07573]
- cnot4a (140349608): CCR4-NOT transcription complex subunit 4 [K10643; EC 2.3.2.27]
- exosc4 (140356571): exosome complex component RRP41 [K11600]
- pan2 (140362908): PAB-dependent poly(A)-specific ribonuclease subunit 2 [K12571; EC 3.1.13.4]
- pan3 (140364590): PAB-dependent poly(A)-specific ribonuclease subunit 3 [K12572]
- cnot3b (140362179): CCR4-NOT transcription complex subunit 3 [K12580]
- cnot3a (140374665): CCR4-NOT transcription complex subunit 3 [K12580]
- cnot7 (140354702): CCR4-NOT transcription complex subunit 7/8 [K12581]
- cnot8 (140360653): CCR4-NOT transcription complex subunit 7/8 [K12581]
- dcps (140365385): m7GpppX diphosphatase [K12584; EC 3.6.1.59]
- dis3 (140351059): exosome complex exonuclease DIS3/RRP44 [K12585; EC 3.1.13.-]
- exosc8 (140360613): exosome complex component RRP43 [K12586]
- exosc6 (140348705): exosome complex component MTR3 [K12587]
- 140361462: exosome complex component RRP42 [K12589]
- exosc5 (140366241): exosome complex component RRP46 [K12590]
- exosc10 (140363548): exosome complex exonuclease RRP6 [K12591; EC 3.1.13.-]
- c1d (140351190): exosome complex protein LRP1 [K12592]
- mphosph6 (140349013): M-phase phosphoprotein 6, animal type [K12593]
- 140352622: protein AIR1/2 [K12597]
- zcchc7 (140377147): protein AIR1/2 [K12597]
- mtrex (140367940): ATP-dependent RNA helicase DOB1 [K12598; EC 5.6.2.6]
- skic2 (140362118): antiviral helicase SKI2 [K12599; EC 5.6.2.6]
- skic3 (140347198): superkiller protein 3 [K12600]
- skic8 (140348735): WD repeat-containing protein 61 [K12602]
- cnot6l (140346848): CCR4-NOT transcription complex subunit 6 [K12603; EC 3.1.13.4]
- cnot6a (140354289): CCR4-NOT transcription complex subunit 6 [K12603; EC 3.1.13.4]
- cnot1 (140349560): CCR4-NOT transcription complex subunit 1 isoform X1 [K12604]
- 140375890: CCR4-NOT transcription complex subunit 1-like [K12604]
- cnot2 (140348956): CCR4-NOT transcription complex subunit 2 [K12605]
- 140367430: CCR4-NOT transcription complex subunit 2 [K12605]
- cnot9 (140346849): CCR4-NOT transcription complex subunit 9 [K12606]
- 140359234: CCR4-NOT transcription complex subunit 9 [K12606]
- cnot10 (140374686): CCR4-NOT transcription complex subunit 10 [K12607]
- dcp1b (140368241): mRNA-decapping enzyme 1B [K12611; EC 3.-.-.-]
- dcp2 (140367625): mRNA-decapping enzyme subunit 2 [K12613; EC 3.6.1.62]
- ddx61 (140362088): ATP-dependent RNA helicase DDX6/DHH1 [K12614; EC 5.6.2.7]
- ddx6 (140366717): ATP-dependent RNA helicase DDX6/DHH1 [K12614; EC 5.6.2.7]
- edc3 (140348908): enhancer of mRNA-decapping protein 3 [K12615]
- edc4 (140348465): enhancer of mRNA-decapping protein 4 [K12616]
- patl1 (140377576): DNA topoisomerase 2-associated protein PAT1 [K12617]
- xrn1 (140356161): 5'-3' exoribonuclease 1 [K12618; EC 3.1.13.-]
- xrn2 (140367402): 5'-3' exoribonuclease 2 [K12619; EC 3.1.13.-]
- lsm1 (140346773): U6 snRNA-associated Sm-like protein LSm1 [K12620]
- lsm2 (140353820): U6 snRNA-associated Sm-like protein LSm2 [K12621]
- lsm3 (140365360): U6 snRNA-associated Sm-like protein LSm3 [K12622]
- lsm4 (140353737): U6 snRNA-associated Sm-like protein LSm4 [K12623]
- lsm5 (140364874): U6 snRNA-associated Sm-like protein LSm5 [K12624]
- lsm6 (140377510): U6 snRNA-associated Sm-like protein LSm6 [K12625]
- lsm7 (140353720): U6 snRNA-associated Sm-like protein LSm7 [K12626]
- lsm8 (140367412): U6 snRNA-associated Sm-like protein LSm8 [K12627]
- dhx36 (140378944): ATP-dependent RNA helicase DHX36 [K14442; EC 5.6.2.6]
- tob2 (140358715): protein Tob2 [K14443]
- btg3 (140360365): LOW QUALITY PROTEIN: protein BTG3 [K14443]
- 140363140: U8 snoRNA-decapping enzyme [K16855; EC 3.6.1.62, 3.6.1.64]
- dis3l (140381216): DIS3-like exonuclease 1 [K18681; EC 3.1.13.-]

This pathway is RNA degradation - Eucyclogobius newberryi (tidewater goby).
KEGG pathway eny03018
Class: Genetic Information Processing > Folding, sorting and degradation
